CMP-3-deoxy-D-manno-octulosonate biosynthesis in Azospirillum doebereinerae

Class: Nucleotide-sugar biosynthesis. Proteins placed by automatic annotation (unreviewed entries).

Sub-pathway: CMP-3-deoxy-D-manno-octulosonate from 3-deoxy-D-manno-octulosonate and CTP
Step 1 of 1: 3-deoxy-manno-octulosonate cytidylyltransferase (EC 2.7.7.38). Genes: kdsB (EJ913_04630, A0A433JE89)
  3-deoxy-alpha-D-manno-oct-2-ulosonate + CTP = CMP-3-deoxy-beta-D-manno-octulosonate + diphosphate [RHEA:23448]
